A KEGG organism pathway
Organism: Pseudomonas cavernae (Prokaryotes > Bacteria > other Gammaproteobacteria > Pseudomonas)
Derived from the reference map by orthology, which does not show that the pathway is active here.
Only part of this genome's gene assignments is listed here.

[Reactions]
* 5-Carboxy-2-pentenoyl-CoA => (3S)-3-Hydroxyadipyl-CoA. 5-Carboxy-2-pentenoyl-CoA + H2O <=> (3S)-3-Hydroxyadipyl-CoA (R06942, EC 4.2.1.17). Catalysed by enoyl-CoA hydratase: D3880_03735, D3880_17440; 3-hydroxyacyl-CoA dehydrogenase / enoyl-CoA hydratase / 3-hydroxybutyryl-CoA epimerase: D3880_13185; 3-hydroxyacyl-CoA dehydrogenase / enoyl-CoA hydratase / 3-hydroxybutyryl-CoA epimerase / enoyl-CoA isomerase: fadB (D3880_14245).
* (3S)-3-Hydroxyadipyl-CoA => 3-Oxoadipyl-CoA. (3S)-3-Hydroxyadipyl-CoA + NAD+ <=> 3-Oxoadipyl-CoA + NADH + H+ (R06941, EC 1.1.1.35). Catalysed by 3-hydroxyacyl-CoA dehydrogenase / enoyl-CoA hydratase / 3-hydroxybutyryl-CoA epimerase: D3880_13185; 3-hydroxyacyl-CoA dehydrogenase / enoyl-CoA hydratase / 3-hydroxybutyryl-CoA epimerase / enoyl-CoA isomerase: fadB.

This pathway is Caprolactam degradation - Pseudomonas cavernae.
KEGG pathway pcav00930
Class: Metabolism > Xenobiotics biodegradation and metabolism
